Lysine biosynthesis - Nitratidesulfovibrio vulgaris Miyazaki F
KEGG pathway dvm00300
Organism: Nitratidesulfovibrio vulgaris Miyazaki F (Prokaryotes > Bacteria > Thermodesulfobacteriota > Nitratidesulfovibrio)
The steps and any description are KEGG's general ones. This genome's genes are matched to them by orthology.
Class: Metabolism > Amino acid metabolism

Lysine biosynthesis, DAP aminotransferase pathway, aspartate => lysine (module M00527, complete in this genome)
(1) L-Aspartate => 4-Phospho-L-aspartate. ATP + L-Aspartate <=> ADP + 4-Phospho-L-aspartate (R00480, EC 2.7.2.4). Catalysed by aspartate kinase: DvMF_0276.
(2) 4-Phospho-L-aspartate => L-Aspartate 4-semialdehyde. L-Aspartate 4-semialdehyde + Orthophosphate + NADP+ <=> 4-Phospho-L-aspartate + NADPH + H+ (R02291, EC 1.2.1.11). Catalysed by aspartate-semialdehyde dehydrogenase: DvMF_2382.
(3) L-Aspartate 4-semialdehyde => (2S,4S)-4-Hydroxy-2,3,4,5-tetrahydrodipicolinate. L-Aspartate 4-semialdehyde + Pyruvate <=> (2S,4S)-4-Hydroxy-2,3,4,5-tetrahydrodipicolinate + H2O (R10147, EC 4.3.3.7). Catalysed by 4-hydroxy-tetrahydrodipicolinate synthase: DvMF_0562.
(4) (2S,4S)-4-Hydroxy-2,3,4,5-tetrahydrodipicolinate => 2,3,4,5-Tetrahydrodipicolinate. 2,3,4,5-Tetrahydrodipicolinate + NAD+ + H2O <=> (2S,4S)-4-Hydroxy-2,3,4,5-tetrahydrodipicolinate + NADH + H+ (R04198, EC 1.17.1.8). Catalysed by 4-hydroxy-tetrahydrodipicolinate reductase: DvMF_0450. Alternatively: 2,3,4,5-Tetrahydrodipicolinate + NADP+ + H2O <=> (2S,4S)-4-Hydroxy-2,3,4,5-tetrahydrodipicolinate + NADPH + H+ (R04199, EC 1.17.1.8). Catalysed by 4-hydroxy-tetrahydrodipicolinate reductase: DvMF_0450.
(5) 2,3,4,5-Tetrahydrodipicolinate <=> LL-2,6-Diaminoheptanedioate. LL-2,6-Diaminoheptanedioate + 2-Oxoglutarate <=> 2,3,4,5-Tetrahydrodipicolinate + L-Glutamate + H2O (R07613, EC 2.6.1.83). Catalysed by LL-diaminopimelate aminotransferase: DvMF_0361.
(6) LL-2,6-Diaminoheptanedioate <=> meso-2,6-Diaminoheptanedioate (R02735, EC 5.1.1.7). Catalysed by diaminopimelate epimerase: DvMF_0561.
(7) meso-2,6-Diaminoheptanedioate => L-Lysine. meso-2,6-Diaminoheptanedioate <=> L-Lysine + CO2 (R00451, EC 4.1.1.20). Catalysed by diaminopimelate decarboxylase: DvMF_0353, DvMF_1010.

Lysine biosynthesis, succinyl-DAP pathway, aspartate => lysine (module M00016, partly present)
(1) L-Aspartate => 4-Phospho-L-aspartate. Reaction R00480 (DvMF_0276), as in step 1 of module M00527.
(2) 4-Phospho-L-aspartate => L-Aspartate 4-semialdehyde. Reaction R02291 (DvMF_2382), as in step 2 of module M00527.
(3) L-Aspartate 4-semialdehyde => (2S,4S)-4-Hydroxy-2,3,4,5-tetrahydrodipicolinate. Reaction R10147 (DvMF_0562), as in step 3 of module M00527.
(4) (2S,4S)-4-Hydroxy-2,3,4,5-tetrahydrodipicolinate => 2,3,4,5-Tetrahydrodipicolinate. Reaction R04198 (DvMF_0450), as in step 4 of module M00527. Alternatively: Reaction R04199 (DvMF_0450), as in step 4 of module M00527.
(5) 2,3,4,5-Tetrahydrodipicolinate => N-Succinyl-2-L-amino-6-oxoheptanedioate. Reaction R04365. No gene is listed for this step.
(6) N-Succinyl-2-L-amino-6-oxoheptanedioate <=> N-Succinyl-LL-2,6-diaminoheptanedioate. N-Succinyl-LL-2,6-diaminoheptanedioate + 2-Oxoglutarate <=> N-Succinyl-2-L-amino-6-oxoheptanedioate + L-Glutamate (R04475, EC 2.6.1.17). Catalysed by acetylornithine/N-succinyldiaminopimelate aminotransferase: DvMF_3149.
(7) N-Succinyl-LL-2,6-diaminoheptanedioate => LL-2,6-Diaminoheptanedioate. N-Succinyl-LL-2,6-diaminoheptanedioate + H2O <=> Succinate + LL-2,6-Diaminoheptanedioate (R02734, EC 3.5.1.18). Catalysed by succinyl-diaminopimelate desuccinylase: DvMF_0550, DvMF_1019.
(8) LL-2,6-Diaminoheptanedioate <=> meso-2,6-Diaminoheptanedioate. Reaction R02735 (DvMF_0561), as in step 6 of module M00527.
(9) meso-2,6-Diaminoheptanedioate => L-Lysine. Reaction R00451 (DvMF_0353, DvMF_1010), as in step 7 of module M00527.

Further reactions
* 2-Oxoadipate <=> L-2-Aminoadipate. L-2-Aminoadipate + 2-Oxoglutarate <=> 2-Oxoadipate + L-Glutamate (R01939, EC 2.6.1.39). Catalysed by 2-aminoadipate transaminase: DvMF_3003.
* meso-2,6-Diaminoheptanedioate => UDP-N-acetylmuramoyl-L-alanyl-gamma-D-glutamyl-meso-2,6-diaminopimelate. ATP + UDP-N-acetylmuramoyl-L-alanyl-D-glutamate + meso-2,6-Diaminoheptanedioate <=> ADP + Orthophosphate + UDP-N-acetylmuramoyl-L-alanyl-gamma-D-glutamyl-meso-2,6-diaminopimelate (R02788, EC 6.3.2.13). Catalysed by UDP-N-acetylmuramoyl-L-alanyl-D-glutamate--2,6-diaminopimelate ligase: DvMF_0960.
* UDP-N-acetylmuramoyl-L-alanyl-gamma-D-glutamyl-meso-2,6-diaminopimelate => UDP-N-acetylmuramoyl-L-alanyl-D-glutamyl-6-carboxy-L-lysyl-D-alanyl-D-alanine. ATP + UDP-N-acetylmuramoyl-L-alanyl-gamma-D-glutamyl-meso-2,6-diaminopimelate + D-Alanyl-D-alanine <=> ADP + Orthophosphate + UDP-N-acetylmuramoyl-L-alanyl-D-glutamyl-6-carboxy-L-lysyl-D-alanyl-D-alanine (R04617, EC 6.3.2.10). Catalysed by UDP-N-acetylmuramoyl-tripeptide--D-alanyl-D-alanine ligase: DvMF_1248.
* L-Homoserine <=> L-Aspartate 4-semialdehyde. L-Homoserine + NAD+ <=> L-Aspartate 4-semialdehyde + NADH + H+ (R01773, EC 1.1.1.3). Catalysed by homoserine dehydrogenase: DvMF_1412.
* L-Homoserine <=> L-Aspartate 4-semialdehyde. L-Homoserine + NADP+ <=> L-Aspartate 4-semialdehyde + NADPH + H+ (R01775, EC 1.1.1.3). Catalysed by homoserine dehydrogenase: DvMF_1412.

Modules complete in this genome
* Lysine biosynthesis, DAP aminotransferase pathway, aspartate => lysine (M00527)
